Nitrogen metabolism - Mycolicibacterium chubuense
KEGG pathway mcb00910
Organism: Mycolicibacterium chubuense (Prokaryotes > Bacteria > Actinomycetota > Mycolicibacterium)
The steps and any description are KEGG's general ones. This genome's genes are matched to them by orthology.
Class: Metabolism > Energy metabolism

[Dissimilatory nitrate reduction, nitrate => ammonia (module M00530, complete in this genome)]
1. Nitrate => Nitrite. Nitrite + Acceptor + H2O <=> Nitrate + Reduced acceptor (R00798, EC 1.7.99.-). Catalysed by nitrate reductase / nitrite oxidoreductase, alpha subunit: Mycch_3948; nitrate reductase / nitrite oxidoreductase, beta subunit: Mycch_3947; nitrate reductase gamma subunit: Mycch_3945. Alternatively: Nitrate + Hydroquinone <=> Nitrite + Quinone + H2O (R09497, EC 1.7.5.1). Catalysed by nitrate reductase / nitrite oxidoreductase, alpha subunit: Mycch_3948; nitrate reductase / nitrite oxidoreductase, beta subunit: Mycch_3947; nitrate reductase gamma subunit: Mycch_3945.
2. Nitrite => Ammonia. Ammonia + 3 NAD+ + 2 H2O <=> Nitrite + 3 NADH + 3 H+ (R00787, EC 1.7.1.15, 1.7.1.4). Catalysed by nitrite reductase (NADH) large subunit: Mycch_0255; nitrite reductase (NADH) small subunit: Mycch_0256; nitrite reductase [NAD(P)H] small subunit: Mycch_3149; nitrite reductase [NAD(P)H] large subunit: Mycch_3148.

[Further reactions]
* Ammonia => Hydroxylamine. Ammonia + Oxygen + Ubiquinol <=> Hydroxylamine + H2O + Ubiquinone (R00148, EC 1.14.99.39). Catalysed by methane/ammonia monooxygenase subunit B: Mycch_5909; methane/ammonia monooxygenase subunit C: Mycch_5911.
* Nitrite => Ammonia. Ammonia + 3 NADP+ + 2 H2O <=> Nitrite + 3 NADPH + 3 H+ (R00789, EC 1.7.1.4). Catalysed by nitrite reductase [NAD(P)H] small subunit: Mycch_3149; nitrite reductase [NAD(P)H] large subunit: Mycch_3148.
* Ammonia => L-Glutamine. ATP + L-Glutamate + Ammonia <=> ADP + Orthophosphate + L-Glutamine (R00253, EC 6.3.1.2). Catalysed by glutamine synthetase: Mycch_0036, Mycch_2019, Mycch_2843, Mycch_3226, Mycch_3234, Mycch_4844.
* L-Glutamate <=> Ammonia. L-Glutamate + NAD+ + H2O <=> 2-Oxoglutarate + Ammonia + NADH + H+ (R00243, EC 1.4.1.2). Catalysed by glutamate dehydrogenase: Mycch_3501.
* L-Glutamate <=> Ammonia. L-Glutamate + NADP+ + H2O <=> 2-Oxoglutarate + Ammonia + NADPH + H+ (R00248, EC 1.4.1.13). Catalysed by glutamate synthase (NADPH) large chain: Mycch_2545, Mycch_5044; glutamate synthase (NADPH) small chain: Mycch_2546, Mycch_5043.
* L-Glutamine => L-Glutamate. 2 L-Glutamate + NADP+ <=> L-Glutamine + 2-Oxoglutarate + NADPH + H+ (R00114, EC 1.4.1.13). Catalysed by glutamate synthase (NADPH) large chain: Mycch_2545, Mycch_5044; glutamate synthase (NADPH) small chain: Mycch_2546, Mycch_5043.
* CO2 => HCO3-. HCO3- + H+ <=> CO2 + H2O (R10092, EC 4.2.1.1). Catalysed by carbonic anhydrase: Mycch_4698.
* 2-Nitropropane => Nitrite. Ethylnitronate + Oxygen + Reduced FMN <=> Acetaldehyde + Nitrite + FMN + H2O (R00025, EC 1.13.12.16). Catalysed by nitronate monooxygenase: Mycch_0818, Mycch_3810.
* Formamide => Ammonia + Formate. Formamide + H2O <=> Formate + Ammonia (R00524, EC 3.5.1.49). Catalysed by formamidase: Mycch_2299.

[Other genes on the map]
* Mycch_3146: nitrite extrusion protein, nitrite facilitator [K02575]
* Mycch_3949: nitrate/nitrite transporter [K02575]

[Modules complete in this genome]
* Dissimilatory nitrate reduction, nitrate => ammonia (M00530)
